L-leucine biosynthesis in Marinobacter psychrophilus

Class: Amino-acid biosynthesis. Proteins placed by automatic annotation (unreviewed entries).

Sub-pathway: L-leucine from 3-methyl-2-oxobutanoate
Step 1 of 4: 2-isopropylmalate synthase (EC 2.3.3.13). Genes: leuA (ABA45_03930, A0A0H4HYB1), leuA (ABA45_11015, A0A0H4I559)
  3-methyl-2-oxobutanoate + acetyl-CoA + H2O = (2S)-2-isopropylmalate + CoA + H(+) [RHEA:21524]
Step 2 of 4: 3-isopropylmalate dehydratase (EC 4.2.1.33). Genes: leuC (ABA45_10095, A0A0H4I4P9), leuD (ABA45_10090, A0A0H4ICG2)
  (2R,3S)-3-isopropylmalate = (2S)-2-isopropylmalate [RHEA:32287]
Step 3 of 4: 3-isopropylmalate dehydrogenase (EC 1.1.1.85). Genes: leuB (ABA45_10085, A0A0H4I180)
  (2R,3S)-3-isopropylmalate + NAD(+) = 4-methyl-2-oxopentanoate + CO2 + NADH [RHEA:32271]
Step 4 of 4: branched-chain-amino-acid transaminase (EC 2.6.1.42). Genes: ilvE (ABA45_03420, A0A0H4I177)
  L-valine + 2-oxoglutarate = 3-methyl-2-oxobutanoate + L-glutamate [RHEA:24813]
  L-isoleucine + 2-oxoglutarate = (S)-3-methyl-2-oxopentanoate + L-glutamate [RHEA:24801]
  L-leucine + 2-oxoglutarate = 4-methyl-2-oxopentanoate + L-glutamate [RHEA:18321]
